Organism: Arabidopsis thaliana
Source: PlantRegMap

Targets from ChIP-seq or literature (15):
CGA1, SAG13, HXK1, XTH24, SEN1, GNC, MSS1, MEE14, AP1, PUP18, PI, SUP, CRC, AP3, NAP

Regulon: PI targets
Transcription factor gene: AT5G20240
